MapMan bin: Protein biosynthesis > ribosome biogenesis > small ribosomal subunit (SSU) > SSU processome > pre-40S ribosomal subunit nuclear assembly > UtpA module
Species: Brassica napus
Database: MapMan bin assignment (PLAZA 5.0)
Identifier: 17.1.3.2.1.2
Parent bin: Protein biosynthesis > ribosome biogenesis > small ribosomal subunit (SSU) > SSU processome > pre-40S ribosomal subunit nuclear assembly
Child terms with annotated genes: Protein biosynthesis > ribosome biogenesis > small ribosomal subunit (SSU) > SSU processome > pre-40S ribosomal subunit nuclear assembly > UtpA module > assembly factor (UTP4/PCN) (6); Protein biosynthesis > ribosome biogenesis > small ribosomal subunit (SSU) > SSU processome > pre-40S ribosomal subunit nuclear assembly > UtpA module > assembly factor (UTP10) (4); Protein biosynthesis > ribosome biogenesis > small ribosomal subunit (SSU) > SSU processome > pre-40S ribosomal subunit nuclear assembly > UtpA module > assembly factor (SWA1) (2)

Protein biosynthesis > ribosome biogenesis > small ribosomal subunit (SSU) > SSU processome > pre-40S ribosomal subunit nuclear assembly > UtpA module > assembly factor (UTP4/PCN) (6):
- A03p27910
- A08p26240
- A09p38510
- C03p33700
- C03p74200
- C05p26190

Protein biosynthesis > ribosome biogenesis > small ribosomal subunit (SSU) > SSU processome > pre-40S ribosomal subunit nuclear assembly > UtpA module > assembly factor (UTP10) (4):
- A05p41500
- C05p60700
- C03p42210
- A03p34730

Protein biosynthesis > ribosome biogenesis > small ribosomal subunit (SSU) > SSU processome > pre-40S ribosomal subunit nuclear assembly > UtpA module > assembly factor (SWA1) (2):
A03p02590 C03p02930
